Pathway: C5-Branched dibasic acid metabolism - Methylobacterium currus
KEGG pathway mee00660
Organism: Methylobacterium currus (Prokaryotes > Bacteria > Alphaproteobacteria > Methylobacterium)
The steps and any description are KEGG's general ones. This genome's genes are matched to them by orthology.
Class: Metabolism > Carbohydrate metabolism

Isoleucine biosynthesis, pyruvate => 2-oxobutanoate (module M00535, partly present)
1. Pyruvate => (R)-2-Methylmalate. Reaction R07399. No gene is listed for this step.
2. (R)-2-Methylmalate <=> 2-Methylmaleate. (R)-2-Methylmalate <=> 2-Methylmaleate + H2O (R03896, EC 4.2.1.35). Catalysed by 3-isopropylmalate/(R)-2-methylmalate dehydratase large subunit: leuC (DA075_09395), leuC (DA075_17615); 3-isopropylmalate/(R)-2-methylmalate dehydratase small subunit: leuD (DA075_05070), leuD (DA075_09400).
3. 2-Methylmaleate <=> D-erythro-3-Methylmalate. 2-Methylmaleate + H2O <=> D-erythro-3-Methylmalate (R03898, EC 4.2.1.35). Catalysed by 3-isopropylmalate/(R)-2-methylmalate dehydratase large subunit: leuC; 3-isopropylmalate/(R)-2-methylmalate dehydratase small subunit: leuD.
4. D-erythro-3-Methylmalate <=> 2-Oxobutanoate. 2-Oxobutanoate + CO2 + NADH + H+ <=> D-erythro-3-Methylmalate + NAD+ (R00994, EC 1.1.1.85). Catalysed by 3-isopropylmalate dehydrogenase: DA075_14485, leuB (DA075_24670).

Further reactions
* Pyruvate => Parapyruvate. Parapyruvate <=> 2 Pyruvate (R00008, EC 4.1.3.17). Catalysed by 4-hydroxy-4-methyl-2-oxoglutarate aldolase: DA075_16050.
* Pyruvate => (S)-2-Acetolactate. (S)-2-Acetolactate + CO2 <=> 2 Pyruvate (R00226, EC 2.2.1.6). Catalysed by acetolactate synthase I/II/III large subunit: DA075_01930, DA075_14140, DA075_20150, DA075_25845, DA075_34060; acetolactate synthase I/III small subunit: DA075_14145.
* Propanoyl-CoA + Glyoxylate <=> L-erythro-3-Methylmalyl-CoA (R00934, EC 4.1.3.24). Catalysed by malyl-CoA/(S)-citramalyl-CoA lyase: DA075_20140, DA075_27160.
* L-erythro-3-Methylmalyl-CoA <=> 2-Methylfumaryl-CoA. L-erythro-3-Methylmalyl-CoA <=> 2-Methylfumaryl-CoA + H2O (R05076, EC 4.2.1.148). Catalysed by 2-methylfumaryl-CoA hydratase: DA075_14875.
* Itaconate <=> Itaconyl-CoA. ATP + Itaconate + CoA <=> ADP + Orthophosphate + Itaconyl-CoA (R02404, EC 6.2.1.5). Catalysed by succinyl-CoA synthetase alpha subunit: DA075_12050; succinyl-CoA synthetase beta subunit: DA075_12055.
* Itaconyl-CoA <=> Itaconate. Succinyl-CoA + Itaconate <=> Succinate + Itaconyl-CoA (R02407, EC 2.8.3.-). Catalysed by itaconate CoA-transferase: DA075_02045.
* (3S)-Citramalyl-CoA <=> Pyruvate. (3S)-Citramalyl-CoA <=> Acetyl-CoA + Pyruvate (R00237, EC 4.1.3.25). Catalysed by malyl-CoA/(S)-citramalyl-CoA lyase: DA075_20140, DA075_27160.
* (S)-2-Methylmalate <=> (3S)-Citramalyl-CoA. Succinyl-CoA + (S)-2-Methylmalate <=> Succinate + (3S)-Citramalyl-CoA (R03154, EC 2.8.3.22). Catalysed by itaconate CoA-transferase: DA075_02045.
